Heme O biosynthesis in Geopseudomonas sagittaria

Class: Porphyrin-containing compound metabolism. Proteins placed by automatic annotation (unreviewed entries).

Sub-pathway: heme O from protoheme
Step 1 of 1: heme o synthase (EC 2.5.1.141). Genes: cyoE (SAMN05216229_108178, A0A1I5UKR1)
  heme b + (2E,6E)-farnesyl diphosphate + H2O = Fe(II)-heme o + diphosphate [RHEA:28070]
